Organism: Rattus norvegicus (translated from human by orthology)
Evidence: text mining, prediction, high-throughput screens or automatic expansion of pathway diagrams; not curated as such by hand

Text-mined or predicted regulation:
- A6JJR8 acts on [this gene product] [NetworKIN; PMID 17570479]
- Cdk1 (Cyclin-dependent kinase 1) acts on [this gene product] [NetworKIN; PMID 17570479]
- Cdk2 acts on [this gene product] [NetworKIN; PMID 17570479]
- Gsk3b acts on [this gene product] [NetworKIN; PMID 17570479]
- Transcription factors without a cited paper, each regulates transcription of [this gene product]: A0A8I5ZMQ8, Egr1 [PAZAR, DoRothEA confidence D]; Foxp2, Srebf2, Thap1 [ReMap, DoRothEA confidence D]

Target: Mapk8ip1
Identifier: A0A8I6ABA5